One subsystem of EMBL GEMs Myxococcus fulvus HW 1, a genome-scale metabolic model of Myxococcus fulvus HW 1: 3 reactions and 3 genes.
The model file names no subsystems; reactions are grouped by the subsystem or pathway that their identifiers have in BiGG, VMH, KEGG or MetaCyc, so a group may be only a fragment of its pathway.

- D-Fructose 1-phosphate ⇌ Dihydroxyacetone phosphate + D-Glyceraldehyde in the cytosol. D Fructose 1 phosphate D glyceraldehyde 3 phosphate lyase (EC 4.1.2.13), no gene assigned.
- GTP + H+ + D-Mannose 1-phosphate → GDP-D-mannose + Diphosphate in the cytosol. Mannose 1 phosphate guanylyltransferase (EC 2.7.7.13), encoded by WP_013938639.1.
- Nicotinamide adenine dinucleotide + D-Sorbitol → D-Fructose + H+ + Nicotinamide adenine dinucleotide - reduced in the cytosol. D sorbitol dehydrogenase  D fructose producing (EC 1.1.1.15), encoded by WP_013935217.1 or WP_013936790.1.

Subsystem: Fructose and mannose metabolism